Pentose phosphate pathway in Pseudoxanthomonas indica P15
Subsystem of EMBL GEMs Pseudoxanthomonas indica P15, a genome-scale metabolic model of Pseudoxanthomonas indica P15. It holds 14 reactions and 12 genes.
The model file names no subsystems; reactions are grouped by the subsystem or pathway that their identifiers have in BiGG, VMH, KEGG or MetaCyc, so a group may be only a fragment of its pathway.

reaction | equation | compartment | EC | gene rule | PMID
Glucose 6-phosphate dehydrogenase | D-Glucose 6-phosphate + NADP+ ⇌ 6-phospho-D-glucono-1,5-lactone + H+ + NADPH | cytosol | 1.1.1.49 | WP_079724176.1 | -
6-phosphogluconolactonase | 6-phospho-D-glucono-1,5-lactone + H2O → 6-Phospho-D-gluconate + H+ | cytosol | 3.1.1.31 | WP_079724175.1 | -
6-phosphogluconate dehydratase | 6-Phospho-D-gluconate → 2-Dehydro-3-deoxy-D-gluconate 6-phosphate + H2O | cytosol | 4.2.1.12 | WP_079722584.1 | -
2-dehydro-3-deoxy-phosphogluconate aldolase | 2-Dehydro-3-deoxy-D-gluconate 6-phosphate → Glyceraldehyde 3-phosphate + Pyruvate | cytosol | 4.1.2.55 | WP_079722585.1 or WP_079725064.1 | -
Transaldolase | Glyceraldehyde 3-phosphate + Sedoheptulose 7-phosphate ⇌ D-Erythrose 4-phosphate + D-Fructose 6-phosphate | cytosol | 2.2.1.2 | WP_079724424.1 | -
Sedoheptulose 1,7-bisphosphate D-glyceraldehyde-3-phosphate-lyase | Sedoheptulose 1,7-bisphosphate ⇌ Dihydroxyacetone phosphate + D-Erythrose 4-phosphate | cytosol | 4.1.2.13 | - | -
Transketolase | D-Erythrose 4-phosphate + D-Xylulose 5-phosphate ⇌ D-Fructose 6-phosphate + Glyceraldehyde 3-phosphate | cytosol | 2.2.1.1 | WP_079723406.1 | -
Transketolase | Alpha-D-Ribose 5-phosphate + D-Xylulose 5-phosphate ⇌ Glyceraldehyde 3-phosphate + Sedoheptulose 7-phosphate | cytosol | 2.2.1.1 | WP_079723406.1 | -
Phosphofructokinase (s7p) | ATP + Sedoheptulose 7-phosphate → ADP + H+ + Sedoheptulose 1,7-bisphosphate | cytosol | 2.7.1.11 | WP_079723469.1 | -
Phosphogluconate dehydrogenase | 6-Phospho-D-gluconate + NADP+ → CO2 + NADPH + D-Ribulose 5-phosphate | cytosol | 1.1.1.44 | WP_079723490.1 | -
Ribulose 5-phosphate 3-epimerase | D-Ribulose 5-phosphate ⇌ D-Xylulose 5-phosphate | cytosol | 5.1.3.1 | WP_079724718.1 | -
Ribose-5-phosphate isomerase | Alpha-D-Ribose 5-phosphate ⇌ D-Ribulose 5-phosphate | cytosol | 5.3.1.6 | WP_079723449.1 | -
Glucose 6 phosphate isomerase | D-Glucose 6-phosphate ⇌ Beta D glucose 6 phosphate | cytosol | 5.3.1.9 | WP_079722816.1 | -
Beta-D-Glucose-6-phosphate NADP+ 1-oxoreductase | NADP+ + Beta D glucose 6 phosphate → 6-phospho-D-glucono-1,5-lactone + H+ + NADPH | cytosol | 1.1.1.49 | WP_079724176.1 | -

Genes: WP_079722585.1, WP_079725064.1, WP_079722584.1, WP_079724176.1, WP_079722816.1, WP_079723490.1, WP_079723469.1, WP_079724175.1, WP_079724718.1, WP_079723449.1, WP_079724424.1, WP_079723406.1